A KEGG organism pathway
Organism: Staphylococcus hsinchuensis (Prokaryotes > Bacteria > Bacilli > Staphylococcus)
Genes are placed on KEGG's reference pathway by orthology. The organism may not use every step.
Only part of this genome's gene assignments is listed here.

[Interactions and regulation (reference wiring, genes placed by orthology)]
walK activates yycF by phosphorylation.

[Genes]
QQM35_06795: cytochrome ubiquinol oxidase subunit I [K00425; EC 7.1.1.7]
wecB (QQM35_00235): UDP-N-acetylglucosamine 2-epimerase (non-hydrolysing) [K01791; EC 5.1.3.14]
glnA (QQM35_07840): glutamine synthetase [K01915; EC 6.3.1.2]
dnaA (QQM35_03235): chromosomal replication initiator protein [K02313]
QQM35_03040: M15 family metallopeptidase [K07260; EC 3.4.17.14]
walK (QQM35_03130): two-component system, OmpR family, sensor histidine kinase VicK [K07652; EC 2.7.13.3]
yycF (QQM35_03135): two-component system, OmpR family, response regulator VicR [K07668]
QQM35_02990: response regulator transcription factor [K07693]
QQM35_10875: GHKL domain-containing protein [K07706; EC 2.7.13.3]
QQM35_01465: ABC transporter permease [K09813]
QQM35_04980: ATP-binding protein [K19077; EC 2.7.13.3]

The pathway described above: Two-component system - Staphylococcus hsinchuensis
KEGG pathway shsi02020
Class: Environmental Information Processing > Signal transduction
